Organism: Zea mays NC358
Source: MaizeGDB_E2P2_NC358 E2P2 pathway table (computationally predicted pathway/genome database)

Reaction steps:
1. an [HPr protein]-Nπ-phospho-L-histidine [in] + D-mannopyranose [out] => D-mannopyranose 6-phosphate [in] + an [HPr]-L-histidine [in] (EC 2.7.1.191; location: inner membrane (sensu Gram-negative Bacteria))
   no enzyme is linked to this step in the database
2. D-mannopyranose 6-phosphate <=> β-D-fructofuranose 6-phosphate (EC 5.3.1.8)
   enzyme: mannose-6-phosphate isomerase, encoded by Zm00037ab125930, Zm00037ab168290, Zm00037ab232510, Zm00037ab339280

Genes (4): Zm00037ab125930, Zm00037ab168290, Zm00037ab232510, Zm00037ab339280

The pathway described above is: D-mannose degradation

Identifier: MANNCAT-PWY
Pathway class: D-Mannose-Degradation
Linked pathways: β-D-fructofuranose 6-phosphate -> glycolysis II (from fructose 6-phosphate)
Evidence in the reference record: experimental

Summary (from the reference record of this pathway):
Note: The existence of this pathway has been computationally predicted in more than one plant species. The set of predicted target species can be identified by clicking on the computer icon in the upper right corner of the pathway page and reading the CURATOR11 references. Preliminary reviews by PMN curators, based on various criteria, indicate that the pathway might be relevant in the predicted target species. Nevertheless, experimental evidence to support the existence of this pathway in these species was not found through a literature scan. General Information: There is no convincing evidence for the occurence of free mannose in plants other than during the breakdown of reserve mannans of seeds and the storage mannans of certain vegetative organs. Release of free mannose from storage polymers requires the cooperative activity of α-glycosidases, β-mannanases and β-mannosidases (for review, see ). Nevertheless, D-mannose is a common constituent of carbohydrates and glycoproteins in the cell wall. Following a study of two hexokinases (HKs) in spinach (hexokinases I and II), which were shown to have very low apparent Km values for mannose and high mannokinase activity, it was postulated that those enzymes might contribute to an apparent lack of free mannose in green leaves. In general, mannose is transported into the cell and phosphorylated by HK with an efficiency comparable to glucose. However, the metabolism of α-D-mannose 6-phosphate by either hexose phosphate isomerase (as depicted in this pathway; EC 5.3.1.8) or hexose-6-phosphate dehydrogenase is inefficient (for review, see [PMID 7827498]).
